Organism: Dysgonomonas gadei ATCC BAA-286. Proteins placed by automatic annotation (unreviewed entries).

Member: 3-deoxy-8-phosphooctulonate synthase (EC 2.5.1.55). Genes: HMPREF9455_02097 (F5IYD0)
  D-arabinose 5-phosphate + phosphoenolpyruvate + H2O = 3-deoxy-alpha-D-manno-2-octulosonate-8-phosphate + phosphate [RHEA:14053]

Pathway: lipopolysaccharide biosynthesis (bacterial outer membrane biogenesis) in Dysgonomonas gadei ATCC BAA-286.
